Pathway: Inositol phosphate metabolism - Vreelandella piezotolerans
KEGG pathway hpiz00562
Organism: Vreelandella piezotolerans (Prokaryotes > Bacteria > other Gammaproteobacteria > Vreelandella)
Derived from the reference map by orthology, which does not show that the pathway is active here.
Class: Metabolism > Carbohydrate metabolism

[Reactions]
1D-myo-Inositol 3-phosphate => myo-Inositol. 1D-myo-Inositol 3-phosphate + H2O <=> myo-Inositol + Orthophosphate (R01187, EC 3.1.3.25). Catalysed by myo-inositol-1(or 4)-monophosphatase: GYM47_03230, GYM47_09040.
Inositol 1-phosphate => myo-Inositol. Inositol 1-phosphate + H2O <=> myo-Inositol + Orthophosphate (R01185, EC 3.1.3.25). Catalysed by myo-inositol-1(or 4)-monophosphatase: GYM47_03230, GYM47_09040.
3-Oxopropanoate => Acetyl-CoA. 3-Oxopropanoate + CoA + NAD+ <=> Acetyl-CoA + CO2 + NADH + H+ (R00705, EC 1.2.1.18, 1.2.1.27). Catalysed by malonate-semialdehyde dehydrogenase (acetylating) / methylmalonate-semialdehyde dehydrogenase: GYM47_12600, GYM47_12930, GYM47_15660.
3-Oxopropanoate => Acetyl-CoA. 3-Oxopropanoate + CoA + NADP+ <=> Acetyl-CoA + CO2 + NADPH + H+ (R00706, EC 1.2.1.18). Catalysed by malonate-semialdehyde dehydrogenase (acetylating) / methylmalonate-semialdehyde dehydrogenase: GYM47_12600, GYM47_12930, GYM47_15660.
Glycerone phosphate => D-Glyceraldehyde 3-phosphate. D-Glyceraldehyde 3-phosphate <=> Glycerone phosphate (R01015, EC 5.3.1.1). Catalysed by triosephosphate isomerase (TIM): GYM47_01735.
myo-Inositol 4-phosphate => myo-Inositol. myo-Inositol 4-phosphate + H2O <=> myo-Inositol + Orthophosphate (R01186, EC 3.1.3.25). Catalysed by myo-inositol-1(or 4)-monophosphatase: GYM47_03230, GYM47_09040.
